Pathway: RNA polymerase - Burkholderia stabilis
KEGG pathway bstl03020
Organism: Burkholderia stabilis (Prokaryotes > Bacteria > Betaproteobacteria > Burkholderia)
Derived from the reference map by orthology, which does not show that the pathway is active here.
Class: Genetic Information Processing > Transcription

Genes
  BBJ41_11425: DNA-directed RNA polymerase subunit beta [K03043; EC 2.7.7.6]
  BBJ41_11430: DNA-directed RNA polymerase subunit beta' [K03046; EC 2.7.7.6]
  BBJ41_11595: DNA-directed RNA polymerase subunit alpha [K03040; EC 2.7.7.6]
  BBJ41_07195: DNA-directed RNA polymerase subunit omega [K03060; EC 2.7.7.6]
